inosine 5'-phosphate degradation in Chordaria linearis
Subsystem of phaeogem Chordaria linearis, a genome-scale metabolic model of Chordaria linearis. It holds 3 reactions and 17 genes.

1. IMP:NAD+ oxidoreductase (IMP-DEHYDROG-RXN)
   IMP + H2O + NAD+ ⇌ XMP + NADH + H+  (cytosol)
   Genes: (C_linearis_contig144_3012_1) or (C_linearis_contig20_5081_1) or (C_linearis_contig61_13456_1)

2. Xanthosine 5'-phosphate phosphohydrolase (XMPXAN-RXN)
   XMP + H2O → xanthosine + phosphate  (cytosol)
   Genes: (C_linearis_contig15_3262_1) or (C_linearis_contig7_14396_1) or (C_linearis_contig13_2396_1) or (C_linearis_contig100_686_1) or (C_linearis_contig19_4578_1) or (C_linearis_contig11_1213_1) or (C_linearis_contig86_16228_1) or (C_linearis_contig103_855_1) or (C_linearis_contig12_1936_1) or (C_linearis_contig70_14657_1) or (C_linearis_contig14_2739_1)

3. xanthine:NAD+ oxidoreductase (RXN0-901)
   xanthine + NAD+ + H2O ⇌ urate + NADH + H+  (cytosol)
   Genes: (C_linearis_contig94_16951_1 and C_linearis_contig94_16956_1) or (C_linearis_contig94_16951_1) or (C_linearis_contig94_16956_1) or (C_linearis_contig58_12811_1)

Genes: C_linearis_contig144_3012_1, C_linearis_contig20_5081_1, C_linearis_contig61_13456_1, C_linearis_contig94_16951_1, C_linearis_contig94_16956_1, C_linearis_contig58_12811_1, C_linearis_contig15_3262_1, C_linearis_contig7_14396_1, C_linearis_contig13_2396_1, C_linearis_contig100_686_1, C_linearis_contig19_4578_1, C_linearis_contig11_1213_1, C_linearis_contig86_16228_1, C_linearis_contig103_855_1, C_linearis_contig12_1936_1, C_linearis_contig70_14657_1, C_linearis_contig14_2739_1